5,6,7,8-tetrahydromethanopterin biosynthesis in Thermococcus celer Vu 13 = JCM 8558

Class: Cofactor biosynthesis. Proteins placed by automatic annotation (unreviewed entries).

Member: beta-ribofuranosylphenol 5'-phosphate synthase (EC 2.4.2.54). Genes: A3L02_09400 (A0A218P4C7)
  5-phospho-alpha-D-ribose 1-diphosphate + 4-hydroxybenzoate + H(+) = 4-(beta-D-ribofuranosyl)phenol 5'-phosphate + CO2 + diphosphate [RHEA:48556]
